# Cellular respiration > oxidative phosphorylation > NADH dehydrogenase complex > non-core modules

Organism: Spirodela polyrhiza
Source: MapMan bin assignment (PLAZA 5.0)

Cellular respiration > oxidative phosphorylation > NADH dehydrogenase complex > non-core modules > alpha subcomplex (10):
Spipo14G0026300, Spipo16G0010300, Spipo16G0043800, Spipo18G0015800, Spipo1G0005100, Spipo22G0023300, Spipo3G0044100, Spipo6G0053100, Spipo7G0069200, Spipo9G0016700

Cellular respiration > oxidative phosphorylation > NADH dehydrogenase complex > non-core modules > carbonic anhydrase component (gamma-CA) (2):
Spipo18G0038900, Spipo25G0005200

Cellular respiration > oxidative phosphorylation > NADH dehydrogenase complex > non-core modules > component CAL (1):
Spipo13G0025000

Cellular respiration > oxidative phosphorylation > NADH dehydrogenase complex > non-core modules > beta subcomplex (10):
Spipo11G0024500 Spipo16G0054200 Spipo16G0054400 Spipo17G0021900 Spipo1G0051400 Spipo30G0005300 Spipo4G0051600 Spipo4G0099600 Spipo5G0016400 Spipo8G0043200

Cellular respiration > oxidative phosphorylation > NADH dehydrogenase complex > non-core modules > component NduFS4 (2):
Spipo2G0099600, Spipo3G0104100

Cellular respiration > oxidative phosphorylation > NADH dehydrogenase complex > non-core modules > component NduFS5 (1):
- Spipo22G0013600

Cellular respiration > oxidative phosphorylation > NADH dehydrogenase complex > non-core modules > component NduFS6 (1):
Spipo30G0006200

Cellular respiration > oxidative phosphorylation > NADH dehydrogenase complex > non-core modules > component NDUFC1 (1):
Spipo14G0046200

Cellular respiration > oxidative phosphorylation > NADH dehydrogenase complex > non-core modules > component NDUFC2 (1):
- Spipo8G0066100

Cellular respiration > oxidative phosphorylation > NADH dehydrogenase complex > non-core modules > component P1 (1):
Spipo18G0025100

Cellular respiration > oxidative phosphorylation > NADH dehydrogenase complex > non-core modules > component P2 (2):
- Spipo0G0004500
- Spipo9G0038300

Identifier: 2.4.1.4
Parent bin: Cellular respiration > oxidative phosphorylation > NADH dehydrogenase complex
Child terms with annotated genes: Cellular respiration > oxidative phosphorylation > NADH dehydrogenase complex > non-core modules > alpha subcomplex (10); Cellular respiration > oxidative phosphorylation > NADH dehydrogenase complex > non-core modules > carbonic anhydrase component (gamma-CA) (2); Cellular respiration > oxidative phosphorylation > NADH dehydrogenase complex > non-core modules > component CAL (1); Cellular respiration > oxidative phosphorylation > NADH dehydrogenase complex > non-core modules > beta subcomplex (10); Cellular respiration > oxidative phosphorylation > NADH dehydrogenase complex > non-core modules > component NduFS4 (2); Cellular respiration > oxidative phosphorylation > NADH dehydrogenase complex > non-core modules > component NduFS5 (1); Cellular respiration > oxidative phosphorylation > NADH dehydrogenase complex > non-core modules > component NduFS6 (1); Cellular respiration > oxidative phosphorylation > NADH dehydrogenase complex > non-core modules > component NDUFC1 (1); Cellular respiration > oxidative phosphorylation > NADH dehydrogenase complex > non-core modules > component NDUFC2 (1); Cellular respiration > oxidative phosphorylation > NADH dehydrogenase complex > non-core modules > component P1 (1); Cellular respiration > oxidative phosphorylation > NADH dehydrogenase complex > non-core modules > component P2 (2)
